Pyridoxal 5'-phosphate biosynthesis in Planotetraspora mira

Class: Cofactor biosynthesis. Proteins placed by automatic annotation (unreviewed entries).

Member: pyridoxal 5'-phosphate synthase (glutamine hydrolyzing) (EC 4.3.3.6). Genes: pdxS (Pmi06nite_74840, A0A8J3XAH1)
  aldehydo-D-ribose 5-phosphate + D-glyceraldehyde 3-phosphate + L-glutamine = pyridoxal 5'-phosphate + L-glutamate + phosphate + 3 H2O + H(+) [RHEA:31507]
Member: pyridoxal 5'-phosphate synthase (glutamine hydrolyzing) (EC 4.3.3.6); glutaminase (EC 3.5.1.2). Genes: pdxT (Pmi06nite_74860, A0A8J3TX03)
  aldehydo-D-ribose 5-phosphate + D-glyceraldehyde 3-phosphate + L-glutamine = pyridoxal 5'-phosphate + L-glutamate + phosphate + 3 H2O + H(+) [RHEA:31507]
  L-glutamine + H2O = L-glutamate + NH4(+) [RHEA:15889]
